MapMan bin: Cell wall organisation > lignin > monolignol biosynthesis > cinnamoyl-CoA reductase (CCR)
Species: Cucumis sativus L.
Database: MapMan bin assignment (PLAZA 5.0)
Identifier: 21.6.1.5
Parent bin: Cell wall organisation > lignin > monolignol biosynthesis

Genes assigned to this bin (5):
- CsaV3_3G032850
- CsaV3_3G032830
- CsaV3_3G032840
- CsaV3_3G032860
- CsaV3_7G031910
